One subsystem of EMBL GEMs Acetobacter nitrogenifigens DSM 23921 LMG 23498, a genome-scale metabolic model of Acetobacter nitrogenifigens DSM 23921 LMG 23498: 20 reactions and 26 genes.
The model file names no subsystems; reactions are grouped by the subsystem or pathway that their identifiers have in BiGG, VMH, KEGG or MetaCyc, so a group may be only a fragment of its pathway.

1. 3-deoxy-D-arabino-heptulosonate 7-phosphate synthetase, EC 2.5.1.54
   D-Erythrose 4-phosphate + H2O + Phosphoenolpyruvate => 2-Dehydro-3-deoxy-D-arabino-heptonate 7-phosphate + Phosphate  (cytosol)
   Genes: WP_026398778.1

2. 3-dehydroquinate synthase, EC 4.2.3.4
   2-Dehydro-3-deoxy-D-arabino-heptonate 7-phosphate => 3-Dehydroquinate + Phosphate  (cytosol)
   Genes: WP_026397916.1 or WP_051291826.1

3. 3-dehydroquinate dehydratase, irreversible, EC 4.2.1.10
   3-Dehydroquinate => 3-Dehydroshikimate + H2O  (cytosol)
   Genes: WP_026396474.1 or WP_026397916.1 or WP_026399228.1

4. Shikimate dehydrogenase, EC 1.1.1.282
   3-Dehydroshikimate + H+ + NADPH <=> NADP+ + Shikimate  (cytosol)
   Genes: WP_026397916.1 or WP_051292610.1

5. Shikimate kinase, EC 2.7.1.71
   ATP + Shikimate => ADP + H+ + Shikimate 5-phosphate  (cytosol)
   Genes: WP_026397916.1

6. 3-phosphoshikimate 1-carboxyvinyltransferase, EC 2.5.1.19
   Phosphoenolpyruvate + Shikimate 5-phosphate <=> 5-O-(1-Carboxyvinyl)-3-phosphoshikimate + Phosphate  (cytosol)
   Genes: WP_026397916.1 or WP_026399253.1

7. Chorismate synthase, EC 4.2.3.5
   5-O-(1-Carboxyvinyl)-3-phosphoshikimate => Chorismate + Phosphate  (cytosol)
   Genes: WP_026398722.1

8. Anthranilate synthase, EC 4.1.3.27
   Chorismate + L-Glutamine => Anthranilate + L-Glutamate + H+ + Pyruvate  (cytosol)
   Genes: WP_084440548.1 or (WP_026397151.1 and WP_026397810.1)

9. Anthranilate phosphoribosyltransferase, EC 2.4.2.18
   Anthranilate + 5-Phospho-alpha-D-ribose 1-diphosphate => Diphosphate + N-(5-Phospho-D-ribosyl)anthranilate  (cytosol)
   Genes: WP_051292147.1

10. Phosphoribosylanthranilate isomerase (irreversible), EC 5.3.1.24
   N-(5-Phospho-D-ribosyl)anthranilate => 1-(2-Carboxyphenylamino)-1-deoxy-D-ribulose 5-phosphate  (cytosol)
   Genes: WP_051292548.1

11. Indole-3-glycerol-phosphate synthase, EC 4.1.1.48
   1-(2-Carboxyphenylamino)-1-deoxy-D-ribulose 5-phosphate + H+ => C'-(3-Indolyl)-glycerol 3-phosphate + CO2 + H2O  (cytosol)
   Genes: WP_026397808.1 or WP_051292548.1

12. Tryptophan synthase (indoleglycerol phosphate), EC 4.2.1.20
   C'-(3-Indolyl)-glycerol 3-phosphate + L-Serine => Glyceraldehyde 3-phosphate + H2O + L-Tryptophan  (cytosol)
   Genes: WP_026397277.1 and WP_035376241.1

13. Tryptophan synthase (indoleglycerol phosphate), EC 4.2.1.20
   C'-(3-Indolyl)-glycerol 3-phosphate => Glyceraldehyde 3-phosphate + Indole  (cytosol)
   Genes: WP_026397277.1

14. Tryptophan synthase (indole), EC 4.2.1.20
   Indole + L-Serine => H2O + L-Tryptophan  (cytosol)
   Genes: WP_035376241.1

15. Phenylalanine transaminase, EC 2.6.1.9
   2-Oxoglutarate + L-Phenylalanine <=> L-Glutamate + Phenylpyruvate  (cytosol)
   Genes: WP_026396572.1 or WP_026397528.1 or WP_035376226.1 or WP_035376328.1 or WP_051292136.1 or WP_051292317.1 or WP_084440319.1

16. Tyrosine transaminase, EC 2.6.1.1, 2.6.1.5, 2.6.1.57
   2-Oxoglutarate + L-Tyrosine <=> 3-(4-Hydroxyphenyl)pyruvate + L-Glutamate  (cytosol)
   Genes: WP_026396572.1 or WP_026397528.1 or WP_035376328.1 or WP_051292136.1 or WP_051292317.1 or WP_084440319.1

17. Chorismate mutase, EC 5.4.99.5
   Chorismate => Prephenate  (cytosol)
   Genes: WP_026396697.1

18. Prephenate dehydrogenase, EC 1.3.1.12
   NAD+ + Prephenate => 3-(4-Hydroxyphenyl)pyruvate + CO2 + NADH  (cytosol)
   Genes: WP_026396697.1 or WP_026399253.1

19. Prephenate dehydratase, EC 4.2.1.91
   H+ + Prephenate => CO2 + H2O + Phenylpyruvate  (cytosol)
   Genes: WP_026398765.1

20. Indole 3 pyruvate decarboxylase, EC 4.1.1.74
   H+ + Indolepyruvate <=> CO2 + Indole 3 acetaldehyde  (cytosol)
   Genes: WP_026398870.1

Genes: WP_051292147.1, WP_084440548.1, WP_026397151.1, WP_026397810.1, WP_026396697.1, WP_026398722.1, WP_026398778.1, WP_026397916.1, WP_051291826.1, WP_026396474.1, WP_026399228.1, WP_026397808.1, WP_051292548.1, WP_026398870.1, WP_026396572.1, WP_026397528.1, WP_035376226.1, WP_035376328.1, WP_051292136.1, WP_051292317.1, WP_084440319.1, WP_026399253.1, WP_026398765.1, WP_051292610.1, WP_026397277.1, WP_035376241.1

Subsystem: Tyrosine, Tryptophan, and Phenylalanine Metabolism